# Pentose and glucuronate interconversions - Caldivirga maquilingensis
KEGG pathway cma00040
Organism: Caldivirga maquilingensis (Prokaryotes > Archaea > Thermoproteota > Caldivirga)
Projected from a reference pathway through KEGG orthologs, so not all of it need apply to this organism.
Class: Metabolism > Carbohydrate metabolism

Reactions
- beta-D-Glucuronoside => D-Glucuronate. H2O + beta-D-Glucuronoside <=> D-Glucuronate + Alcohol (R01478, EC 3.2.1.31). Catalysed by beta-glucuronidase: Cmaq_1386.
- Xylitol <=> D-Xylulose. Xylitol + NAD+ <=> D-Xylulose + NADH + H+ (R01896, EC 1.1.1.14). Catalysed by L-iditol 2-dehydrogenase: Cmaq_1814.
- D-Mannonate <=> 2-Dehydro-3-deoxy-D-gluconate. D-Mannonate <=> 2-Dehydro-3-deoxy-D-gluconate + H2O (R05606, EC 4.2.1.8). Catalysed by mannonate dehydratase: Cmaq_1160, Cmaq_1821.
- D-Altronate => 2-Dehydro-3-deoxy-D-gluconate. D-Altronate <=> 2-Dehydro-3-deoxy-D-gluconate + H2O (R01540, EC 4.2.1.7). Catalysed by altronate dehydratase small subunit: Cmaq_0208; altronate dehydratase large subunit: Cmaq_0207.
- L-Xylulose <=> L-Xylulose 1-phosphate. ATP + L-Xylulose <=> ADP + L-Xylulose 1-phosphate (R01902, EC 2.7.1.5). Catalysed by rhamnulokinase: Cmaq_0709.
- 2-Dehydro-3-deoxy-D-xylonate => 2,5-Dioxopentanoate. 2-Dehydro-3-deoxy-D-xylonate <=> 2,5-Dioxopentanoate + H2O (R09186, EC 4.2.1.141). Catalysed by 2-dehydro-3-deoxy-D-arabinonate dehydratase: Cmaq_0259.
- 2,5-Dioxopentanoate => 2-Oxoglutarate. 2,5-Dioxopentanoate + NADP+ + H2O <=> 2-Oxoglutarate + NADPH + H+ (R00264, EC 1.2.1.26). Catalysed by 2,5-dioxopentanoate dehydrogenase: Cmaq_1779.
- D-Xylose <=> D-Xylulose (R01432, EC 5.3.1.5). Catalysed by xylose isomerase: Cmaq_0708.
- 4-Deoxy-L-threo-hex-4-enopyranuronate <=> 5-Dehydro-4-deoxy-D-glucuronate (R13196, EC 4.2.99.25). Catalysed by unsaturated pyranuronate lyase: Cmaq_1005.
- D-Ribulose 1-phosphate <=> Glycerone phosphate + Glycolaldehyde (R12696, EC 4.1.2.17). Catalysed by L-fuculose-phosphate aldolase: Cmaq_1697, Cmaq_0711.
- L-Ribulose 5-phosphate <=> L-Xylulose 5-phosphate (R03244, EC 5.1.3.22). Catalysed by L-ribulose-5-phosphate 3-epimerase: Cmaq_1496.
